# ECM-receptor interaction - Ostrinia nubilalis (European corn borer)
KEGG pathway onu04512
Organism: Ostrinia nubilalis (European corn borer) (Eukaryotes > Animals > Insects > Lepidoptera)
Derived from the reference map by orthology, which does not show that the pathway is active here.
Class: Environmental Information Processing > Signaling molecules and interaction

## Interactions and regulation (reference wiring, genes placed by orthology)
  Key: -> activation, -| inhibition, => induced expression, =| repressed expression, --- binding, -+- dissociation, ..> indirect effect, -/- lost interaction, ... state change.
  vkg group (vkg, Col4a1, CPR146, 135076791 [COL2A]) -> mys
  LanB2 group (LanB2, LanB1, LanA, 135073281 [LAMB1]) -> mys
  vkg group -> mys
  LanB2 group -> mys
  LanB2 group -> mys
  Tsp -> mys
  vkg group -> mys
  vkg group -> the complex of 135072003 [ITGA9]/135072694 [ITGA9] + mys
  LanB2 group -> the complex of 135072003 [ITGA9]/135072694 [ITGA9] + mys
  LanB2 group -> 135073797 [SV2] group (135073797 [SV2], 135076734 [SV2], 135077047 [SV2], 135079362 [SV2], 135084801 [SV2])
  vkg group -> mys
  vkg group -> mys
  LanB2 group -> mys
  LanB2 group -> the complex of mew + mys

## Genes
  135076791: collagen alpha-1(I) chain-like isoform X1 [K19719]
  vkg (135087852): collagen alpha-2(IV) chain-like [K06237]
  Col4a1 (135087853): collagen alpha-1(IV) chain [K06237]
  CPR146 (135088658): collagen alpha-2(IV) chain-like isoform X1 [K06237]
  LanA (135087096): laminin subunit alpha [K06240]
  135073281: laminin subunit beta-1-like [K05636]
  LanB1 (135073294): laminin subunit beta-1 [K05636]
  LanB2 (135086707): laminin subunit gamma-1 [K05635]
  Tsp (135079853): cartilage oligomeric matrix protein [K04659]
  135072035: agrin-like isoform X1 [K06254]
  mew (135075170): integrin alpha-PS1 isoform X1 [K06583]
  135072022: integrin alpha-PS5-like [K06584]
  135072003: integrin alpha-PS3-like [K06585]
  135072694: integrin alpha-PS3-like [K06585]
  mys (135071800): integrin beta-PS [K05719]
  135073797: synaptic vesicle glycoprotein 2B-like [K06258]
  135076734: synaptic vesicle glycoprotein 2B-like [K06258]
  135077047: synaptic vesicle glycoprotein 2B-like [K06258]
  135079362: synaptic vesicle glycoprotein 2C [K06258]
  135084801: synaptic vesicle glycoprotein 2C-like [K06258]
